EIF5A hypusination in Talaromyces rugulosus

Class: Protein modification. Proteins placed by automatic annotation (unreviewed entries).

Member: deoxyhypusine monooxygenase (EC 1.14.99.29). Genes: LIA1 (TRUGW13939_06326, A0A7H8QYI7)
  [eIF5A protein]-deoxyhypusine + AH2 + O2 = [eIF5A protein]-hypusine + A + H2O [RHEA:14101]
